A KEGG organism pathway
Organism: Coprobacter fastidiosus (Prokaryotes > Bacteria > Bacteroidota > Coprobacter)
Genes are placed on KEGG's reference pathway by orthology. The organism may not use every step.

## Reactions
- Cys-Gly => Glycine + L-Cysteine. Cys-Gly + H2O <=> L-Cysteine + Glycine (R00899, EC 3.4.13.-). Catalysed by dipeptidase D: Cfast33896_09020, Cfast33896_13350.
- R-S-Cysteinylglycine => S-Substituted L-cysteine + Glycine. R-S-Cysteinylglycine + H2O <=> S-Substituted L-cysteine + Glycine (R04951, EC 3.4.13.-). Catalysed by dipeptidase D: Cfast33896_09020, Cfast33896_13350.
- NADP+ => NADPH. Isocitrate + NADP+ <=> 2-Oxoglutarate + CO2 + NADPH + H+ (R00267, EC 1.1.1.42). Catalysed by isocitrate dehydrogenase: icd (Cfast33896_01900).
- NADP+ => NADPH. 6-Phospho-D-gluconate + NADP+ <=> D-Ribulose 5-phosphate + CO2 + NADPH + H+ (R01528, EC 1.1.1.44). Catalysed by 6-phosphogluconate dehydrogenase: gnd (Cfast33896_01280).
- NADP+ => NADPH. beta-D-Glucose 6-phosphate + NADP+ <=> D-Glucono-1,5-lactone 6-phosphate + NADPH + H+ (R02736, EC 1.1.1.363, 1.1.1.49). Catalysed by glucose-6-phosphate 1-dehydrogenase: zwf (Cfast33896_01290).

The pathway described above: Glutathione metabolism - Coprobacter fastidiosus
KEGG pathway cfas00480
Class: Metabolism > Metabolism of other amino acids
